UDP-alpha-D-glucuronate biosynthesis in Owenweeksia hongkongensis DSM 17368

Class: Nucleotide-sugar biosynthesis. Proteins placed by automatic annotation (unreviewed entries).

Sub-pathway: UDP-alpha-D-glucuronate from UDP-alpha-D-glucose
Step 1 of 1: UDP-glucose 6-dehydrogenase (EC 1.1.1.22). Genes: Oweho_1670 (G8R018)
  UDP-alpha-D-glucose + 2 NAD(+) + H2O = UDP-alpha-D-glucuronate + 2 NADH + 3 H(+) [RHEA:23596]
